Organism: Beta vulgaris subsp. vulgaris
Source: MapMan bin assignment (MapMan store resource 534)

Proton:monovalent cation antiporter (15):
bv3_065700_oxzi, bv_005200_nted, bv2_044490_enjt, bv7_175460_pysg, bv7_175480_ducj, bv6_152500_sjpi, bv_003070_zitj, bv5_099630_gtff, bv2_044590_etnf, bv4_084170_rnow, bv7_174910_mfuu, bv7_175050_zdxk, bv5_111260_qgdi, bv6_132720_wdsj, bv5_114940_uxxg

Proton:potassium cation antiporter (4):
bv1_005870_ipmu, bv9_222260_pdzu, bv3_067520_ppjj, bv_007940_niqc

MapMan bin: Solute transport > carrier-mediated transport > CPA superfamily > CPA-2 family
Identifier: 24.2.8.2
Parent bin: Solute transport > carrier-mediated transport > CPA superfamily
Child terms with annotated genes: Solute transport > carrier-mediated transport > CPA superfamily > CPA-2 family > proton:monovalent cation antiporter (CHX) (15); Solute transport > carrier-mediated transport > CPA superfamily > CPA-2 family > proton:potassium cation antiporter (KEA) (4)
